RNA degradation - Prevotella herbatica
KEGG pathway pher03018
Organism: Prevotella herbatica (Prokaryotes > Bacteria > Bacteroidota > Prevotella)
Projected from a reference pathway through KEGG orthologs, so not all of it need apply to this organism.
Class: Genetic Information Processing > Folding, sorting and degradation

[Genes]
  eno (prwr041_18470): enolase [K01689; EC 4.2.1.11]
  pnp (prwr041_11600): polyribonucleotide nucleotidyltransferase [K00962; EC 2.7.7.8]
  prwr041_18010: DEAD/DEAH box helicase [K11927; EC 5.6.2.7]
  rnr (prwr041_09400): ribonuclease R [K12573; EC 3.1.13.1]
  prwr041_11410: DEAD/DEAH box helicase [K05592; EC 5.6.2.7]
  prwr041_15330: ATP-dependent DNA helicase RecQ [K03654; EC 5.6.2.4]
  prwr041_25490: ATP-dependent DNA helicase RecQ [K03654; EC 5.6.2.4]
  prwr041_26160: ATP-dependent DNA helicase RecQ [K03654; EC 5.6.2.4]
  rho (prwr041_02070): transcription termination factor Rho [K03628]
  rny (prwr041_20670): ribonuclease Y [K18682; EC 3.1.-.-]
  pfkA1 (prwr041_21880): ATP-dependent 6-phosphofructokinase 1 [K00850; EC 2.7.1.11]
  dnaK (prwr041_05710): chaperone protein DnaK [K04043]
  groL (prwr041_19690): 60 kDa chaperonin [K04077; EC 5.6.1.7]
  prwr041_06840: tRNA nucleotidyltransferase [K00974; EC 2.7.7.72, 3.1.3.-, 3.1.4.-]
